Organism: Cajanus cajan
Source: PlantRegMap
Method: promoter scan with the factor's binding motif, no further support

Genes with the motif in their promoter (154):
C.cajan_00164, C.cajan_00357, C.cajan_00903, C.cajan_01485, C.cajan_01545, C.cajan_01588, C.cajan_02305, C.cajan_02324, C.cajan_02466, C.cajan_02739, C.cajan_02840, C.cajan_02866, C.cajan_03332, C.cajan_03655, C.cajan_03786, C.cajan_03872, C.cajan_03954, C.cajan_04056, C.cajan_04073, C.cajan_04213, C.cajan_05214, C.cajan_05387, C.cajan_05532, C.cajan_05664, C.cajan_05840,
C.cajan_06436, C.cajan_06467, C.cajan_06778, C.cajan_07055, C.cajan_07599, C.cajan_07688, C.cajan_07785, C.cajan_08038, C.cajan_08179, C.cajan_08254, C.cajan_08477, C.cajan_09321, C.cajan_09322, C.cajan_09376, C.cajan_09536, C.cajan_10107, C.cajan_10259, C.cajan_10630, C.cajan_10707, C.cajan_11061, C.cajan_11101, C.cajan_11116, C.cajan_11461, C.cajan_11638, C.cajan_11844,
C.cajan_11868, C.cajan_11984, C.cajan_13000, C.cajan_13083, C.cajan_13600, C.cajan_13786, C.cajan_14011, C.cajan_14125, C.cajan_14127, C.cajan_14148, C.cajan_14156, C.cajan_14495, C.cajan_14774, C.cajan_14953, C.cajan_15638, C.cajan_15744, C.cajan_16159, C.cajan_16623, C.cajan_16692, C.cajan_16954, C.cajan_17008, C.cajan_17544, C.cajan_17546, C.cajan_18092, C.cajan_18268,
C.cajan_18425, C.cajan_18700, C.cajan_19687, C.cajan_20288, C.cajan_20811, C.cajan_20951, C.cajan_20967, C.cajan_20982, C.cajan_21019, C.cajan_21578, C.cajan_21769, C.cajan_21973, C.cajan_21991, C.cajan_22240, C.cajan_22624, C.cajan_22899, C.cajan_23507, C.cajan_23753, C.cajan_24663, C.cajan_24699, C.cajan_24860, C.cajan_25006, C.cajan_25146, C.cajan_26012, C.cajan_26311,
C.cajan_26681, C.cajan_27243, C.cajan_27659, C.cajan_27711, C.cajan_28469, C.cajan_29227, C.cajan_29250, C.cajan_29587, C.cajan_30319, C.cajan_30658, C.cajan_30731, C.cajan_30846, C.cajan_31493, C.cajan_31834, C.cajan_31861, C.cajan_31923, C.cajan_32777, C.cajan_32877, C.cajan_33022, C.cajan_33196, C.cajan_33214, C.cajan_34696, C.cajan_35624, C.cajan_36034, C.cajan_36127,
C.cajan_37466, C.cajan_37687, C.cajan_37880, C.cajan_37902, C.cajan_37903, C.cajan_38526, C.cajan_39105, C.cajan_39578, C.cajan_39859, C.cajan_40026, C.cajan_40168, C.cajan_41559, C.cajan_41560, C.cajan_42170, C.cajan_42964, C.cajan_43478, C.cajan_43972, C.cajan_44123, C.cajan_44224, C.cajan_44518, C.cajan_44608, C.cajan_44634, C.cajan_44913, C.cajan_45249, C.cajan_45272,
C.cajan_45385, C.cajan_46302, C.cajan_47720, C.cajan_48125

Regulon: C.cajan_39946 targets
